L-isoleucine degradation I

Organism: Ricinus communis
Source: CastorbeanCyc enzyme list, placed on PMN pathways by enzyme name (computationally predicted pathway/genome database)

Reaction steps:
1. L-isoleucine + 2-oxoglutarate => L-glutamate + (3S)-3-methyl-2-oxopentanoate (EC 2.6.1.42; BRANCHED-CHAINAMINOTRANSFERILEU-RXN)
   no enzyme is linked to this step in the database
2. (3S)-3-methyl-2-oxopentanoate + NAD+ + coenzyme A <=> 2-methylbutanoyl-CoA + NADH + CO2 (EC 1.2.1.25; 2KETO-3METHYLVALERATE-RXN)
   no enzyme is linked to this step in the database
3. 2-methylbutanoyl-CoA + an oxidized electron-transfer flavoprotein + H+ => (E)-2-methylcrotonoyl-CoA + a reduced electron-transfer flavoprotein (EC 1.3.8.5; 2-METHYLACYL-COA-DEHYDROGENASE-RXN)
   no enzyme is linked to this step in the database
4. (E)-2-methylcrotonoyl-CoA + H2O => (2S,3S)-3-hydroxy-2-methylbutanoyl-CoA (EC 4.2.1.17; TIGLYLCOA-HYDROXY-RXN)
   no enzyme is linked to this step in the database
5. NAD+ + (2S,3S)-3-hydroxy-2-methylbutanoyl-CoA => H+ + NADH + 2-methylacetoacetyl-CoA (EC 1.1.1.178; 1.1.1.178-RXN)
   enzyme: 2-methylacetoacetyl-coenzyme A reductase, encoded by 29126.T000002
6. 2-methylacetoacetyl-CoA + coenzyme A <=> propanoyl-CoA + acetyl-CoA (EC 2.3.1.16; METHYLACETOACETYLCOATHIOL-RXN)
   no enzyme is linked to this step in the database

Genes (1): 29126.T000002

Identifier: ILEUDEG-PWY
Pathway class: L-isoleucine Degradation
Linked pathways: propanoyl-CoA -> propanoyl CoA degradation I
Evidence in the reference record: computational

Summary (from the reference record of this pathway):
In plants the branched-chain amino acids, leucine, isoleucine and valine, can be broken down. The end products of the catabolic pathways, acetyl-CoA, propionyl-CoA and acetoacetate, enter the TCA cycle to generate energy. The branched-chain amino acids promote their own degradations, but only during seed germination, senescence, or under sugar starvation. It suggests the degradation pathways provide alternative carbon sources for the plant during severe conditions. In addition, the branched-chain amino acids and their derived alpha-keto acids are cytotoxic. Thus the degradation pathways may be an important detoxification mechanism to prevent their build-up. Degradation of the three branched-chain amino acids shares the same enzymes for the initial steps. All the Arabidopsis enzymes for leucine degradation have been detected in mitochondria [PMID 14764908], suggesting a mitochondrial location of the pathway. A few later step enzymes for isoleucine and valine degradation were not detected in this organelle. Rather, they were found in peroxisomes. It is possible that the degradation of isoleucine and valine spans mitochondria and peroxisomes in Arabidopsis [PMID 14764908]. In some other plants including mung bean and sunflower, isolated peroxisomes can convert labeled branched-chain amino acids to propionyl- and acetyl-CoAs. It indicates peroxisomes could be the sole location of branched-chain amino acid degradation pathways in certain species [PMID 16666252, 16667190].
